One subsystem of EMBL GEMs Varibaculum timonense Marseille P3369, a genome-scale metabolic model of Varibaculum timonense Marseille P3369: 5 reactions and 6 genes.
The model file names no subsystems; reactions are grouped by the subsystem or pathway that their identifiers have in BiGG, VMH, KEGG or MetaCyc, so a group may be only a fragment of its pathway.

1. Quinon:iron(III) oxidoreductase
   2 Fe3+ [extracellular space] + Ubiquinol [cytosol] → 2 Fe2+ [extracellular space] + 2 H+ [extracellular space] + Ubiquinone [cytosol]

2. NADH dehydrogenase
   3 H+ [cytosol] + Nicotinamide adenine dinucleotide - reduced [cytosol] + Ubiquinone [cytosol] → Nicotinamide adenine dinucleotide [cytosol] + 2 H+ [extracellular space] + Ubiquinol [cytosol]
   Genes: WP_080913687.1 or WP_080914404.1

3. Succinate dehydrogenase cytochrome b
   Flavin adenine dinucleotide reduced + Ubiquinone → Flavin adenine dinucleotide oxidized + Ubiquinol  (cytosol)
   Genes: WP_080913389.1 or WP_080913391.1

4. Ferredoxin NADH linked hydrogenase
   3 H+ + Nicotinamide adenine dinucleotide - reduced + Ferredoxin (reduced form 4:2) → 2 H2 + Nicotinamide adenine dinucleotide + Ferredoxin (oxidized form 4:2)  (cytosol)
   Genes: WP_080913686.1 and WP_080913687.1 and WP_080913688.1

5. Ferredoxin NADPH linked hydrogenase
   2 H2 + Nicotinamide adenine dinucleotide phosphate + Ferredoxin (oxidized form 4:2) ⇌ 3 H+ + Nicotinamide adenine dinucleotide phosphate - reduced + Ferredoxin (reduced form 4:2)  (cytosol)

Genes: WP_080913686.1, WP_080913687.1, WP_080913688.1, WP_080914404.1, WP_080913389.1, WP_080913391.1

Subsystem: Energy Metabolism